Beta-alanine biosynthesis in Cnemophilus loriae

Class: Amino-acid biosynthesis. Proteins placed by automatic annotation (unreviewed entries).

Member: dihydropyrimidine dehydrogenase (NADP(+)) (EC 1.3.1.2). Genes: Dpyd (CNELOR_R09618, A0A7K8ATN9)
  5,6-dihydrothymine + NADP(+) = thymine + NADPH + H(+) [RHEA:58284]
  5,6-dihydrouracil + NADP(+) = uracil + NADPH + H(+) [RHEA:18093]
